# Butanoate metabolism - Rickettsia prowazekii Dachau
KEGG pathway rpz00650
Organism: Rickettsia prowazekii Dachau (Prokaryotes > Bacteria > Alphaproteobacteria > Rickettsia)
Projected from a reference pathway through KEGG orthologs, so not all of it need apply to this organism.
Class: Metabolism > Carbohydrate metabolism

Reactions:
  Acetyl-CoA <=> Acetoacetyl-CoA. 2 Acetyl-CoA <=> CoA + Acetoacetyl-CoA (R00238, EC 2.3.1.9). Catalysed by acetyl-CoA C-acetyltransferase: MA3_03605.
  Succinate <=> Fumarate. Quinone + Succinate <=> Hydroquinone + Fumarate (R02164, EC 1.3.5.1). Catalysed by succinate dehydrogenase flavoprotein subunit: sdhA (MA3_00625); succinate dehydrogenase iron-sulfur subunit: sdhB (MA3_00210); succinate dehydrogenase cytochrome b subunit: MA3_00615; succinate dehydrogenase membrane anchor subunit: MA3_00620.
  Crotonoyl-CoA <=> (S)-3-Hydroxybutanoyl-CoA. (S)-3-Hydroxybutanoyl-CoA <=> Crotonoyl-CoA + H2O (R03026, EC 4.2.1.17). Catalysed by 3-hydroxyacyl-CoA dehydrogenase / enoyl-CoA hydratase / 3-hydroxybutyryl-CoA epimerase: MA3_02710.
  (S)-3-Hydroxybutanoyl-CoA <=> Acetoacetyl-CoA. (S)-3-Hydroxybutanoyl-CoA + NAD+ <=> Acetoacetyl-CoA + NADH + H+ (R01975, EC 1.1.1.35). Catalysed by 3-hydroxyacyl-CoA dehydrogenase / enoyl-CoA hydratase / 3-hydroxybutyryl-CoA epimerase: MA3_02710.
  (S)-3-Hydroxybutanoyl-CoA <=> (R)-3-Hydroxybutanoyl-CoA (R03276, EC 5.1.2.3). Catalysed by 3-hydroxyacyl-CoA dehydrogenase / enoyl-CoA hydratase / 3-hydroxybutyryl-CoA epimerase: MA3_02710.
  (R)-3-Hydroxybutanoyl-CoA <=> Acetoacetyl-CoA. (R)-3-Hydroxybutanoyl-CoA + NADP+ <=> Acetoacetyl-CoA + NADPH + H+ (R01977, EC 1.1.1.36). Catalysed by acetoacetyl-CoA reductase: MA3_00165.
  (R)-3-Hydroxybutanoyl-CoA <=> Poly-beta-hydroxybutyrate. n (R)-3-Hydroxybutanoyl-CoA <=> Poly-beta-hydroxybutyrate + n CoA (R04254, EC 2.3.1.304). Catalysed by poly[(R)-3-hydroxyalkanoate] polymerase subunit PhaC: MA3_03610, MA3_04010.
  Poly-beta-hydroxybutyrate <=> (R)-3-((R)-3-Hydroxybutanoyloxy)butanoate. Poly-beta-hydroxybutyrate + H2O <=> Poly[(R)-3-hydroxybutanoate]x + (R)-3-((R)-3-Hydroxybutanoyloxy)butanoate (R05118, EC 3.1.1.75). Catalysed by poly(3-hydroxybutyrate) depolymerase: MA3_03310.

Compounds on the reference map, across all species:
Pyruvate; Acetyl-CoA; L-Glutamate; 2-Oxoglutarate; Succinate; Succinyl-CoA; Fumarate; Methanol; Butanoyl-CoA; Acetoacetate; Acetone; Succinate semialdehyde; Butanoic acid; Acetoacetyl-CoA; 4-Aminobutanoate; (S)-3-Hydroxy-3-methylglutaryl-CoA; (R)-Malate; Diacetyl; (R)-Acetoin; Crotonoyl-CoA; 4-Hydroxybutanoic acid; (R)-3-Hydroxybutanoate; (S)-3-Hydroxybutanoyl-CoA; Maleic acid; Butanal; (S)-Acetoin; Propan-2-ol; Vinylacetyl-CoA; Glutaconyl-1-CoA; Butanoylphosphate; 2-Hydroxyglutarate; (R,R)-Butane-2,3-diol; (S,S)-Butane-2,3-diol; 2-Hydroxyglutaryl-CoA; (R)-3-Hydroxybutanoyl-CoA; (R)-3-((R)-3-Hydroxybutanoyloxy)butanoate; (S)-2-Acetolactate; 1-Butanol; Poly-beta-hydroxybutyrate; 3-Butynoate; 3-Butyn-1-al; 3-Butyn-1-ol; 4-Hydroxybutyryl-CoA; Methyl acetate; meso-2,3-Butanediol; Propane; Butane

Related pathways:
  Glycolysis / Gluconeogenesis; Citrate cycle (TCA cycle); Alanine, aspartate and glutamate metabolism; Pyruvate metabolism
